Pathway: Terpenoid backbone biosynthesis - Leucobacter sp. HNU
KEGG pathway leuc00900
Organism: Leucobacter sp. HNU (Prokaryotes > Bacteria > Actinomycetota > Leucobacter)
Derived from the reference map by orthology, which does not show that the pathway is active here.
Only part of this genome's gene assignments is listed here.
Class: Metabolism > Metabolism of terpenoids and polyketides

[C5 isoprenoid biosynthesis, non-mevalonate pathway (module M00096, partly present)]
1) D-Glyceraldehyde 3-phosphate + Pyruvate <=> 1-Deoxy-D-xylulose 5-phosphate. Pyruvate + D-Glyceraldehyde 3-phosphate <=> 1-Deoxy-D-xylulose 5-phosphate + CO2 (R05636, EC 2.2.1.7). Catalysed by 1-deoxy-D-xylulose-5-phosphate synthase: dxs (AB3K78_05490).
2) 1-Deoxy-D-xylulose 5-phosphate => 2-C-Methyl-D-erythritol 4-phosphate. 2-C-Methyl-D-erythritol 4-phosphate + NADP+ <=> 1-Deoxy-D-xylulose 5-phosphate + NADPH + H+ (R05688, EC 1.1.1.267). Catalysed by 1-deoxy-D-xylulose-5-phosphate reductoisomerase: dxr (AB3K78_03170).
3) 2-C-Methyl-D-erythritol 4-phosphate => 4-(Cytidine 5'-diphospho)-2-C-methyl-D-erythritol. Reaction R05633.
4) 4-(Cytidine 5'-diphospho)-2-C-methyl-D-erythritol => 2-Phospho-4-(cytidine 5'-diphospho)-2-C-methyl-D-erythritol. Reaction R05634.
5) 2-Phospho-4-(cytidine 5'-diphospho)-2-C-methyl-D-erythritol => 2-C-Methyl-D-erythritol 2,4-cyclodiphosphate. Reaction R05637.
6) 2-C-Methyl-D-erythritol 2,4-cyclodiphosphate => 1-Hydroxy-2-methyl-2-butenyl 4-diphosphate. 2-C-Methyl-D-erythritol 2,4-cyclodiphosphate + 2 Reduced ferredoxin <=> 1-Hydroxy-2-methyl-2-butenyl 4-diphosphate + H2O + 2 Oxidized ferredoxin (R08689, EC 1.17.7.1). Catalysed by (E)-4-hydroxy-3-methylbut-2-enyl-diphosphate synthase: ispG (AB3K78_03195). Alternatively: 1-Hydroxy-2-methyl-2-butenyl 4-diphosphate + H2O + Oxidized flavodoxin <=> 2-C-Methyl-D-erythritol 2,4-cyclodiphosphate + Reduced flavodoxin (R10859, EC 1.17.7.3). Catalysed by (E)-4-hydroxy-3-methylbut-2-enyl-diphosphate synthase: ispG.
7) 1-Hydroxy-2-methyl-2-butenyl 4-diphosphate => Isopentenyl diphosphate. Reaction R05884.
8) Isopentenyl diphosphate <=> Dimethylallyl diphosphate (R01123, EC 5.3.3.2). Catalysed by isopentenyl-diphosphate Delta-isomerase: fni (AB3K78_11515).

[Further reactions]
- (R)-Mevalonate => (R)-5-Phosphomevalonate. ATP + (R)-Mevalonate <=> ADP + (R)-5-Phosphomevalonate (R02245, EC 2.7.1.36). Catalysed by mevalonate kinase: mvk (AB3K78_11500).
- (R)-5-Diphosphomevalonate => Isopentenyl diphosphate. ATP + (R)-5-Diphosphomevalonate <=> ADP + Orthophosphate + Isopentenyl diphosphate + CO2 (R01121, EC 4.1.1.33). Catalysed by diphosphomevalonate decarboxylase: mvaD (AB3K78_11505).

[Modules complete in this genome]
- C5 isoprenoid biosynthesis, mevalonate pathway (M00095)
